# D-Glutamine and D-Glutamate Metabolism (SMP0644079)

Organism: Citrobacter youngae ATCC 29220
Category: Metabolite Pathway / Metabolic
Propagated by homology from SMP0000792

## Description
L-Glutamine is transported into the cytoplasm through a glutamine ABC transporter. Once inside, L-glutamine is metabolized with glutaminase to produce an L-glutamic acid. This process can be reversed through a glutamine synthetase resulting in L-glutamine. L-glutamic acid can also be transported into the cytoplasm through various methods: a glutamate/aspartate:H+ symporter GltP, a glutamate:sodium symporter, or a glutamate/aspartate ABC transporter. L-Glutamic acid can proceed to L-glutamate metabolism or it can undergo a reversible reaction through a glutamate racemase resulting in D-glutamic acid. This compound can also be obtained from D-glutamine interacting with a glutaminase. D-Glutamic acid reacts with UDP-N-acetylmuramoyl-L-alanine through an ATP-driven UDP-N-acetylmuramoylalanine-D-glutamate ligase resulting in a UDP-N-acetylmuramoyl-L-alanyl-D-glutamate which is then integrated into peptidoglycan biosynthesis. UDP-N-acetylmuramoyl-L-alanine comes from the amino sugar and nucleotide sugar metabolism product, UDP-N-acetylmuraminate which reacts with L-alanine through an ATP-driven UDP-N-acetylmuramate-L-alanine ligase.

## Reactions among these elements
1. D-glutamine + Water => D-Glutamic acid + Ammonia; catalysed by glutaminase
2. L-Glutamine + Water => L-Glutamic acid + Ammonia; catalysed by glutaminase, Glutaminase
3. L-Glutamic acid <=> D-Glutamic acid; catalysed by glutamate racemase

## Compounds and other labels in the diagram
Adenosine tetraphosphate; Ammonia; Ammonium; D-Glutamic acid; D-Glutamine; L-Alanine; L-Glutamic acid; L-Glutamine; Protein; UDP-N-acetylmuraminate; UDP-N-acetylmuramoyl-L-alanine; UDP-N-acetylmuramoyl-L-alanyl-D-glutamate